Organism: Dorcoceras hygrometricum. Proteins placed by automatic annotation (unreviewed entries).

Sub-pathway: S-adenosyl-L-methionine from L-methionine
Step 1 of 1: methionine adenosyltransferase (EC 2.5.1.6). Genes: F511_15552 (A0A2Z7A211), F511_13913 (A0A2Z7AW18), F511_03276 (A0A2Z7B3N4), F511_12353 (A0A2Z7BGZ4), F511_07810 (A0A2Z7CRE1)
  L-methionine + ATP + H2O = S-adenosyl-L-methionine + phosphate + diphosphate [RHEA:21080]

Pathway: S-adenosyl-L-methionine biosynthesis (amino-acid biosynthesis) in Dorcoceras hygrometricum.
